Pathway: Cationic antimicrobial peptide (CAMP) resistance - Amycolatopsis keratiniphila
KEGG pathway aoi01503
Organism: Amycolatopsis keratiniphila (Prokaryotes > Bacteria > Actinomycetota > Amycolatopsis)
Genes are placed on KEGG's reference pathway by orthology. The organism may not use every step.
Class: Human Diseases > Drug resistance: antimicrobial

Cationic antimicrobial peptides (CAMPs) play an important role in host defense against microbial infection and are key components of the innate immune response. These are found among all classes of life ranging from prokaryotes to humans. In addition to the natural peptides, thousands of synthetic variants have been produced. CAMPs weaken the integrity of the bacterial inner and outer membranes and subsequently kill bacterial cells. On the other hand, bacteria have developed a number of mechanisms against CAMPs. These resistance mechanisms include decreased affinity to CAMPs by substitution of anionic cell surface constituents with cationic molecules; biosynthesis and crosslinking of cell envelope components; external trapping mechanisms that bind or neutralize the CAMPs by direct secretion of proteins, or the release of CAMPs binding molecules from the host cell surface; membrane efflux pumps; and production of peptidases.

## Interactions and regulation (reference wiring, genes placed by orthology)
  lpxA activates KDO2-lipid A.

## Genes
  amiA (AORI_7686): N-acetylmuramoyl-L-alanine amidase [K01448; EC 3.5.1.28]
  amiA (AORI_8109): N-acetylmuramoyl-L-alanine amidase [K01448; EC 3.5.1.28]
  AORI_1054: serine protease [K04771; EC 3.4.21.107]
  AORI_0026: peptidyl-prolyl cis-trans isomerase A (cyclophilin A) [K03767; EC 5.2.1.8]
  lpxA (AORI_0213): UDP-N-acetylglucosamine acyltransferase [K00677; EC 2.3.1.129]
